Organism: Thermococcus chitonophagus. Proteins placed by automatic annotation (unreviewed entries).

Member: archaetidylinositol phosphate synthase (EC 2.7.8.39). Genes: A3L04_10270 (A0A2Z2N5P1)
  CDP-2,3-bis-O-(phytanyl)-sn-glycerol + 1D-myo-inositol 3-phosphate = saturated 1-archaetidyl-1D-myo-inositol 3-phosphate + CMP + H(+) [RHEA:36823]

Pathway: phospholipid metabolism (lipid metabolism) in Thermococcus chitonophagus.
